1,6-anhydro-N-acetylmuramate degradation in Oxynema acuminatum PCC 6304

Class: Amino-sugar metabolism. Proteins placed by automatic annotation (unreviewed entries).

Member: anhydro-N-acetylmuramic acid kinase (EC 2.7.1.170). Genes: anmK (Oscil6304_5808, K9TR38)
  1,6-anhydro-N-acetyl-beta-muramate + ATP + H2O = N-acetyl-D-muramate 6-phosphate + ADP + H(+) [RHEA:24952]
